Pathway: Inositol phosphate metabolism - Niabella yanshanensis
KEGG pathway nyn00562
Organism: Niabella yanshanensis (Prokaryotes > Bacteria > Bacteroidota > Niabella)
Projected from a reference pathway through KEGG orthologs, so not all of it need apply to this organism.
Class: Metabolism > Carbohydrate metabolism

Reactions
- 1D-myo-Inositol 3-phosphate => myo-Inositol. 1D-myo-Inositol 3-phosphate + H2O <=> myo-Inositol + Orthophosphate (R01187, EC 3.1.3.25). Catalysed by myo-inositol-1(or 4)-monophosphatase: U0035_13090.
- 1-Phosphatidyl-D-myo-inositol => Inositol 1-phosphate. 1-Phosphatidyl-D-myo-inositol + H2O <=> Inositol 1-phosphate + 1,2-Diacyl-sn-glycerol (R03332, EC 3.1.4.3). Catalysed by phospholipase C: U0035_14440, U0035_16075.
- Inositol 1-phosphate => myo-Inositol. Inositol 1-phosphate + H2O <=> myo-Inositol + Orthophosphate (R01185, EC 3.1.3.25). Catalysed by myo-inositol-1(or 4)-monophosphatase: U0035_13090.
- Glycerone phosphate => D-Glyceraldehyde 3-phosphate. D-Glyceraldehyde 3-phosphate <=> Glycerone phosphate (R01015, EC 5.3.1.1). Catalysed by triosephosphate isomerase (TIM): tpiA (U0035_20185).
- myo-Inositol => D-Glucuronate. myo-Inositol + Oxygen <=> D-Glucuronate + H2O (R01184, EC 1.13.99.1). Catalysed by inositol oxygenase: U0035_01410.
- myo-Inositol 4-phosphate => myo-Inositol. myo-Inositol 4-phosphate + H2O <=> myo-Inositol + Orthophosphate (R01186, EC 3.1.3.25). Catalysed by myo-inositol-1(or 4)-monophosphatase: U0035_13090.
- Phytic acid => D-myo-Inositol 1,2,4,5,6-pentakisphosphate. Phytic acid + H2O <=> D-myo-Inositol 1,2,4,5,6-pentakisphosphate + Orthophosphate (R03371, EC 3.1.3.8). Catalysed by 3-phytase: U0035_15255.
